A KEGG organism pathway
Organism: Pseudoalteromonas tetraodonis (Prokaryotes > Bacteria > other Gammaproteobacteria > Pseudoalteromonas)
Derived from the reference map by orthology, which does not show that the pathway is active here.

## Genes
- PTET_b0708: vibriolysin [K08604; EC 3.4.24.25]

Name of this pathway: Vibrio cholerae infection - Pseudoalteromonas tetraodonis
KEGG pathway ptd05110
Class: Human Diseases > Infectious disease: bacterial
